Lipid metabolism > fatty acid biosynthesis > acetyl-CoA carboxylation
Spirodela polyrhiza, MapMan bin assignment (PLAZA 5.0)

Identifier: 5.1.3
Parent bin: Lipid metabolism > fatty acid biosynthesis
Child terms with annotated genes: Lipid metabolism > fatty acid biosynthesis > acetyl-CoA carboxylation > monomeric acetyl-CoA carboxylase (1); Lipid metabolism > fatty acid biosynthesis > acetyl-CoA carboxylation > polymeric acetyl-CoA carboxylase complex (7)

Lipid metabolism > fatty acid biosynthesis > acetyl-CoA carboxylation > monomeric acetyl-CoA carboxylase (1):
- Spipo15G0009000

Lipid metabolism > fatty acid biosynthesis > acetyl-CoA carboxylation > polymeric acetyl-CoA carboxylase complex (7):
- Spipo0G0127900
- Spipo29G0016600
- Spipo4G0047600
- Spipo4G0043600
- Spipo12G0063600
- Spipo1G0034300
- Spipo29G0028200
